Pathway: Glycine, serine and threonine metabolism - Antennarius striatus (striated frogfish)
KEGG pathway astr00260
Organism: Antennarius striatus (striated frogfish) (Eukaryotes > Animals > Fishes > other Teleostei)
Projected from a reference pathway through KEGG orthologs, so not all of it need apply to this organism.
Class: Metabolism > Amino acid metabolism

Serine is derived from 3-phospho-D-glycerate, an intermediate of glycolysis, and glycine is derived from serine. Threonine is an essential amino acid, which animals cannot synthesize. In bacteria and plants, threonine is derived from aspartate.

Serine biosynthesis, glycerate-3P => serine (module M00020, complete in this genome)
1. 3-Phospho-D-glycerate <=> 3-Phosphonooxypyruvate. 3-Phospho-D-glycerate + NAD+ <=> 3-Phosphonooxypyruvate + NADH + H+ (R01513, EC 1.1.1.95). Catalysed by D-3-phosphoglycerate dehydrogenase / 2-oxoglutarate reductase: phgdh (137604902).
2. 3-Phosphonooxypyruvate <=> O-Phospho-L-serine. O-Phospho-L-serine + 2-Oxoglutarate <=> 3-Phosphonooxypyruvate + L-Glutamate (R04173, EC 2.6.1.52). Catalysed by phosphoserine aminotransferase: psat1 (137593235).
3. O-Phospho-L-serine => L-Serine. O-Phospho-L-serine + H2O <=> L-Serine + Orthophosphate (R00582, EC 3.1.3.3). Catalysed by phosphoserine phosphatase: psph (137596933).

Betaine biosynthesis, choline => betaine (module M00555, complete in this genome)
1. Choline => Betaine aldehyde. Choline + Acceptor <=> Betaine aldehyde + Reduced acceptor (R01025, EC 1.1.99.1). Catalysed by choline dehydrogenase: chdh (137608244).
2. Betaine aldehyde => Betaine. Betaine aldehyde + NAD+ + H2O <=> Betaine + NADH + 2 H+ (R02565, EC 1.2.1.8). Catalysed by aldehyde dehydrogenase family 7 member A1: aldh7a1 (137598752). Alternatively: Betaine aldehyde + NADP+ + H2O <=> Betaine + NADPH + 2 H+ (R02566, EC 1.2.1.8). Catalysed by aldehyde dehydrogenase family 7 member A1: aldh7a1.

Glycine cleavage system (module M00621, complete in this genome)
1. Glycine + Lipoylprotein <=> [Protein]-S8-aminomethyldihydrolipoyllysine + CO2 (R03425, EC 1.4.4.2). Catalysed by glycine cleavage system P protein (glycine dehydrogenase): gldc (137593020).
2. [Protein]-S8-aminomethyldihydrolipoyllysine + Tetrahydrofolate <=> Dihydrolipoylprotein + 5,10-Methylenetetrahydrofolate + Ammonia (R04125, EC 2.1.2.10). Catalysed by glycine cleavage system T protein (aminomethyltransferase): amt (137609974).
3. Dihydrolipoylprotein => Lipoylprotein. Dihydrolipoylprotein + NAD+ <=> Lipoylprotein + NADH + H+ (R03815, EC 1.8.1.4). Catalysed by dihydrolipoyl dehydrogenase: dldh (137593645).
4. From the substrate of step 2: Glycine + Tetrahydrofolate => Ammonia + 5,10-Methylenetetrahydrofolate. Glycine + Tetrahydrofolate + NAD+ <=> 5,10-Methylenetetrahydrofolate + Ammonia + CO2 + NADH + H+ (R01221, EC 1.4.1.27). Catalysed by glycine cleavage system P protein (glycine dehydrogenase): gldc; dihydrolipoyl dehydrogenase: dldh; glycine cleavage system T protein (aminomethyltransferase): amt; glycine cleavage system H protein: gcsha (137594194), gcshb (137597297).

Betaine metabolism, animals, betaine => glycine (module M00974, complete in this genome)
1. Betaine => N,N-Dimethylglycine. Betaine + L-Homocysteine <=> N,N-Dimethylglycine + L-Methionine (R02821, EC 2.1.1.5). Catalysed by betaine-homocysteine S-methyltransferase: 137592480, 137592725, 137592798, 137608241.
2. N,N-Dimethylglycine => Sarcosine. N,N-Dimethylglycine + Tetrahydrofolate + Electron-transferring flavoprotein <=> Sarcosine + 5,10-Methylenetetrahydrofolate + Reduced electron-transferring flavoprotein (R01565, EC 1.5.8.4). Catalysed by dimethylglycine dehydrogenase: dmgdh (137608287).
3. Sarcosine => Glycine. Sarcosine + Tetrahydrofolate + Electron-transferring flavoprotein <=> Glycine + 5,10-Methylenetetrahydrofolate + Reduced electron-transferring flavoprotein (R00611, EC 1.5.8.3). Catalysed by sarcosine dehydrogenase: sardh (137608325), 137608715.

Cysteine biosynthesis, homocysteine + serine => cysteine (module M00338, complete in this genome)
1. L-Serine + L-Homocysteine => L-Cystathionine. L-Serine + L-Homocysteine <=> L-Cystathionine + H2O (R01290, EC 4.2.1.22). Catalysed by cystathionine beta-synthase: cbsa (137591574), cbsb (137604584).
2. L-Cystathionine <=> L-Cysteine. L-Cystathionine + H2O <=> L-Cysteine + Ammonia + 2-Oxobutanoate (R01001, EC 4.4.1.1). Catalysed by cystathionine gamma-lyase: 137599370.

Creatine pathway (module M00047, complete in this genome)
1. L-Arginine => Guanidinoacetate. L-Arginine + Glycine <=> L-Ornithine + Guanidinoacetate (R00565, EC 2.1.4.1). Catalysed by glycine amidinotransferase: 137594181, 137594183, 137594184, 137594271, 137594277, gatm (137597682).
2. Guanidinoacetate => Creatine. S-Adenosyl-L-methionine + Guanidinoacetate <=> S-Adenosyl-L-homocysteine + Creatine (R01883, EC 2.1.1.2). Catalysed by guanidinoacetate N-methyltransferase: gamt (137599328).
3. Creatine => Phosphocreatine. ATP + Creatine <=> ADP + Phosphocreatine (R01881, EC 2.7.3.2). Catalysed by creatine kinase: 137592963, 137593540, 137593618, 137594011, ckmt2a (137608227), ckba (137611498), 137613908; creatine kinase M-type: 137591652, ckmb (137596916), ckma (137605845).
4. Phosphocreatine => Creatinine. Phosphocreatine <=> Creatinine + Orthophosphate (R07420). Non-enzymatic.

Betaine degradation, bacteria, betaine => pyruvate (module M00975, partly present)
1. Betaine => N,N-Dimethylglycine. Reaction R13016. No gene is listed for this step.
2. N,N-Dimethylglycine => Sarcosine. Reaction R01565 (dmgdh), as in step 2 of module M00974.
3. Sarcosine => Glycine. Sarcosine + H2O + Oxygen <=> Glycine + Formaldehyde + Hydrogen peroxide (R00610, EC 1.5.3.1). Catalysed by sarcosine oxidase / L-pipecolate oxidase: pipox (137597262).
4. Glycine <=> L-Serine. 5,10-Methylenetetrahydrofolate + Glycine + H2O <=> Tetrahydrofolate + L-Serine (R00945, EC 2.1.2.1). Catalysed by glycine hydroxymethyltransferase: shmt2 (137594819), shmt1 (137609716).
5. L-Serine => Pyruvate. L-Serine <=> Pyruvate + Ammonia (R00220, EC 4.3.1.17, 4.3.1.19). Catalysed by threonine dehydratase: 137603731; L-serine/L-threonine ammonia-lyase: 137592987, sdsl (137610928).

Further reactions
L-Threonine <=> Glycine. L-Threonine <=> Glycine + Acetaldehyde (R00751, EC 4.1.2.48). Catalysed by threonine aldolase: 137588555, 137588810, 137603291.
Glycine => Glyoxylate. Glycine + H2O + Oxygen <=> Glyoxylate + Ammonia + Hydrogen peroxide (R00366, EC 1.4.3.3). Catalysed by D-amino-acid oxidase: 137593179.
Glycine <=> Sarcosine. S-Adenosyl-L-methionine + Glycine <=> S-Adenosyl-L-homocysteine + Sarcosine (R00367, EC 2.1.1.20). Catalysed by glycine N-methyltransferase: gnmt (137610749).
Glycine <=> L-2-Amino-3-oxobutanoic acid. Acetyl-CoA + Glycine <=> CoA + L-2-Amino-3-oxobutanoic acid (R00371, EC 2.3.1.29). Catalysed by glycine C-acetyltransferase: gcat (137609593).
Aminoacetone => Methylglyoxal. Aminoacetone + H2O + Oxygen <=> Methylglyoxal + Ammonia + Hydrogen peroxide (R02529, EC 1.4.3.21, 1.4.3.4). Catalysed by monoamine oxidase: maoa (137605333), si:ch211-127i16.2 (137608874); primary-amine oxidase: 137609421, aoc2 (137609976).
Glycine <=> Glyoxylate. Glycine + 2-Oxoglutarate <=> Glyoxylate + L-Glutamate (R00372, EC 2.6.1.44). Catalysed by alanine-glyoxylate transaminase / (R)-3-amino-2-methylpropionate-pyruvate transaminase: 137608597, 137608749, 137608821; alanine-glyoxylate transaminase / serine-glyoxylate transaminase / serine-pyruvate transaminase: agxta (137599491), agxtb (137612429).
Glycine => 5-Aminolevulinate. Succinyl-CoA + Glycine <=> 5-Aminolevulinate + CoA + CO2 (R00830, EC 2.3.1.37). Catalysed by 5-aminolevulinate synthase: alas1 (137595173), alas2 (137605672).
Glycine <=> L-Allothreonine. L-Allothreonine <=> Glycine + Acetaldehyde (R06171, EC 4.1.2.48). Catalysed by threonine aldolase: 137588555, 137588810, 137603291.
L-Threonine => 2-Oxobutanoate. L-Threonine <=> 2-Oxobutanoate + Ammonia (R00996, EC 4.3.1.19). Catalysed by threonine dehydratase: 137603731; L-serine/L-threonine ammonia-lyase: 137592987, sdsl.
L-Threonine => L-2-Amino-3-oxobutanoic acid. L-Threonine + NAD+ <=> L-2-Amino-3-oxobutanoic acid + NADH + H+ (R01465, EC 1.1.1.103). Catalysed by threonine 3-dehydrogenase: 137591404, tdh2 (137611349), tdh (137613064).
L-Serine <=> Hydroxypyruvate. L-Serine + Pyruvate <=> Hydroxypyruvate + L-Alanine (R00585, EC 2.6.1.51). Catalysed by alanine-glyoxylate transaminase / serine-glyoxylate transaminase / serine-pyruvate transaminase: agxta, agxtb.
L-Serine <=> Glycine. L-Serine + Glyoxylate <=> Hydroxypyruvate + Glycine (R00588, EC 2.6.1.45). Catalysed by alanine-glyoxylate transaminase / serine-glyoxylate transaminase / serine-pyruvate transaminase: agxta, agxtb.
D-Serine <=> Pyruvate. D-Serine <=> Pyruvate + Ammonia (R00221, EC 4.3.1.18). Catalysed by D-serine ammonia-lyase: zgc:162816 (137612548).
L-Serine => L-Cysteine. L-Serine + Hydrogen sulfide <=> L-Cysteine + H2O (R00891, EC 4.2.1.22). Catalysed by cystathionine beta-synthase: cbsa, cbsb.
D-Glycerate <=> Hydroxypyruvate. D-Glycerate + NAD+ <=> Hydroxypyruvate + NADH + H+ (R01388, EC 1.1.1.81). Catalysed by glyoxylate/hydroxypyruvate reductase: grhprb (137600649), grhpra (137603261).
D-Glycerate <=> Hydroxypyruvate. D-Glycerate + NADP+ <=> Hydroxypyruvate + NADPH + H+ (R01392, EC 1.1.1.79, 1.1.1.81). Catalysed by glyoxylate/hydroxypyruvate reductase: grhprb, grhpra.
D-Glycerate => 2-Phospho-D-glycerate. D-Glycerate + ATP <=> 2-Phospho-D-glycerate + ADP (R08572, EC 2.7.1.165). Catalysed by glycerate 2-kinase: glyctk (137595197).
2-Phospho-D-glycerate <=> 3-Phospho-D-glycerate (R01518, EC 5.4.2.11). Catalysed by 2,3-bisphosphoglycerate-dependent phosphoglycerate mutase: 137600070, 137604175, pgam2 (137608509); bisphosphoglycerate/phosphoglycerate mutase: bpgm (137594076).

Modules complete in this genome
Serine biosynthesis, glycerate-3P => serine (M00020)
Cysteine biosynthesis, homocysteine + serine => cysteine (M00338)
Creatine pathway (M00047)
Betaine biosynthesis, choline => betaine (M00555)
Glycine cleavage system (M00621)
Betaine metabolism, animals, betaine => glycine (M00974)
